Organism: Mycolicibacterium cosmeticum. Proteins placed by automatic annotation (unreviewed entries).

Sub-pathway: GMP from XMP (L-Gln route)
Step 1 of 1: GMP synthase (glutamine-hydrolyzing) (EC 6.3.5.2). Genes: guaA (BN977_04742, W9AVQ7)
  XMP + L-glutamine + ATP + H2O = GMP + L-glutamate + AMP + diphosphate + 2 H(+) [RHEA:11680]

Pathway: GMP biosynthesis (purine metabolism) in Mycolicibacterium cosmeticum.
